Organism: Shewanella hanedai. Proteins placed by automatic annotation (unreviewed entries).

Member. Genes: FN961_21020 (A0A553JJ22)
  [protein]-disulfide + hydrogen sulfide + 2 A + 3 H2O = [protein]-dithiol + sulfite + 2 AH2 + H(+) [RHEA:51676]

Pathway: sulfite reduction (sulfur metabolism) in Shewanella hanedai.
